Organism: Acer truncatum
Source: MapMan bin assignment (PLAZA 5.0)

Genes assigned to this bin (4):
Atru.chr2.3419, Atru.chr3.905, Atru.chr6.3180, Atru.chr6.3182

MapMan bin: Cellular respiration > tricarboxylic acid cycle > aconitase
Identifier: 2.3.2
Parent bin: Cellular respiration > tricarboxylic acid cycle
